Gemmobacter-aquarius (paromita98/RECONSTRUCTION-OF-GENOME-SCALE-METABOLIC-MODEL): glycerol-3-phosphate shuttle
Organism: Paragemmobacter aquarius
8 reactions and 2 genes.

- H+ + NADH + Glycerone-phosphate -> NAD + Glycerol-3-phosphate in the cytosol. sn-Glycerol-3-phosphate:NAD+ 2-oxidoreductase (EC 1.1.1.8), encoded by NZ_CP028918_1_3595966_3595028.
- Glycerol-3-phosphate + Menaquinone 7 -> Glycerone-phosphate + mql7 in the cytosol. glycerol-3-phosphate dehydrogenase (menaquinone 7) (EC 1.1.5.3), encoded by NZ_CP028918_1_716013_714517.
- Glycerol-3-phosphate + Ubiquinone-8 -> Glycerone-phosphate + Ubiquinol-8 in the cytosol. sn-glycerol 3-phosphate:ubiquinone-8 oxidoreductase (EC 1.1.5.3), encoded by NZ_CP028918_1_716013_714517.
- Glycerol-3-phosphate + Menaquinone 8 -> Glycerone-phosphate + Menaquinol 8 in the cytosol. glycerol-3-phosphate dehydrogenase (menaquinone-8) (EC 1.1.5.3), encoded by NZ_CP028918_1_716013_714517.
- Glycerol-3-phosphate + 2-Demethylmenaquinone 8 -> Glycerone-phosphate + 2-Demethylmenaquinol 8 in the cytosol. anaerobic glycerol-3-phosphate dehydrogenase (EC 1.1.5.3), encoded by NZ_CP028918_1_716013_714517.
- Glycerol-3-phosphate + methylmenaquinone 7 -> Glycerone-phosphate + methymenaquinol 7 in the cytosol. glycerol-3-phosphate dehydrogenase (methylmenaquinone 7) (EC 1.1.5.3), encoded by NZ_CP028918_1_716013_714517.
- Glycerol-3-phosphate + Q -> Glycerone-phosphate + QH2 in the cytosol. sn-glycerol 3-phosphate:ubiquinone oxidoreductase (EC 1.1.5.3), encoded by NZ_CP028918_1_716013_714517.
- Glycerol-3-phosphate + Chinone -> Glycerone-phosphate + Quinol in the cytosol. sn-glycerol 3-phosphate:quinone oxidoreductase (EC 1.1.5.3), encoded by NZ_CP028918_1_716013_714517.

Genes: NZ_CP028918_1_3595966_3595028, NZ_CP028918_1_716013_714517